Chondroitin sulfate biosynthesis in Indicator maculatus

Class: Glycan metabolism. Proteins placed by automatic annotation (unreviewed entries).

Member: protein xylosyltransferase (EC 2.4.2.26). Genes: Xylt1 (INDMAC_R01892, A0A7L1GBU4), Xylt2 (INDMAC_R12065, A0A7L1GXC1)
  L-seryl-[protein] + UDP-alpha-D-xylose = 3-O-(beta-D-xylosyl)-L-seryl-[protein] + UDP + H(+) [RHEA:50192]
